# Protein modification > phosphorylation > TKL kinase superfamily > G-Lectin kinase families > SD-2 kinase

Organism: Arabidopsis thaliana
Source: MapMan bin assignment (Mercator4 X4, Ensembl Plants 39)

Genes assigned to this bin (8):
AT5G20050, SD2-5, AT2G19130, AT2G41890, AT5G24080, RLK4, AT5G46080, AT5G35370

Identifier: 18.8.1.24.2
Parent bin: Protein modification > phosphorylation > TKL kinase superfamily > G-Lectin kinase families
